755172.32 (emmamglass/ProbioticsAndWomensHealth): Fructose and mannose metabolism
Organism: Aedoeadaptatus coxii
4 reactions and 6 genes.
The model file names no subsystems; reactions are grouped by the subsystem or pathway that their identifiers have in BiGG, VMH, KEGG or MetaCyc, so a group may be only a fragment of its pathway.
Identifiers like piv:NCTC13079_00317 are KEGG genes, often of other species, which seem to stand in for this genome's matching genes.

- D-Allose 6-phosphate <-> Allulose 6-phosphate in the cytosol. D-Allose-6-Phosphate Aldose-Ketose-Isomerase (EC 5.3.1.-), encoded by piv:NCTC13079_00317 or pcay:FRD00_24375 or tte:TTE0146.
- D-fructose-1-phosphate + ATP <-> D-fructose-1,6-bisphosphate + ADP + H+ in the cytosol. Fructose-1-Phosphate Kinase (EC 2.7.1.56), encoded by ped:ING2D1G_0634.
- D-fructose-1-phosphate <-> D-Glyceraldehyde + Glycerone-phosphate in the cytosol. D-Fructose 1-phosphate D-glyceraldehyde-3-phosphate-lyase (EC 4.1.2.13), encoded by piv:NCTC13079_00835.
- L-Fuculose1-phosphate <-> L-Lactaldehyde + Glycerone-phosphate in the cytosol. L-Fuculose-1-Phosphate Lactaldehyde-Lyase (EC 4.1.2.17), encoded by piv:NCTC13079_01056.